A KEGG organism pathway
Organism: Oncorhynchus nerka (sockeye salmon) (Eukaryotes > Animals > Fishes > other Teleostei)
Genes are placed on KEGG's reference pathway by orthology. The organism may not use every step.

Interactions and regulation (reference wiring, genes placed by orthology):
- sugt1 activates 115102436 [NOD1]/115102442 [NOD1]/115140905 [NOD1].
- 115102436 [NOD1]/115102442 [NOD1]/115140905 [NOD1] activates atg16l1 and 115103310 [RIPK2]/115114150 [RIPK2].
- atg16l1 binds 115103685 [ATG5]/115141040 [ATG5] and atg12.
- atg16l1 activates gabarapl2 group (gabarapl2, map1lc3cl, map1lc3b, map1lc3a, 115101198 [GABARAP], 115133616 [GABARAP], 115135424 [GABARAP], 115138144 [GABARAP], 115140802 [GABARAP], 115103574 [MAP1LC], 115109284 [MAP1LC], 115142635 [MAP1LC]).
- atg12 activates gabarapl2 group.
- 115103685 [ATG5]/115141040 [ATG5] binds atg12.
- 115103685 [ATG5]/115141040 [ATG5] activates gabarapl2 group.
- 115103310 [RIPK2]/115114150 [RIPK2] activates tab2 group (tab2, 115107680 [MAP3K7IP2], 115108080 [MAP3K7IP3], 115109054 [MAP3K7IP3]) and traf3/115138681 [TRAF3].
- traf3/115138681 [TRAF3] activates ikbke.
- ikbke binds 115108525 [TANK]/115143581 [TANK].
- ikbke activates irf3/irf7/115109512 [IRF7] by phosphorylation.
- irf3/irf7/115109512 [IRF7] activates 115103589 [IFNA] group (115103589 [IFNA], 115103591 [IFNA], 115103592 [IFNA], 115106665 [IFNA], 115109851 [IFNA], 115109852 [IFNA], 115109853 [IFNA], 115109854 [IFNA], 115109855 [IFNA], 115110134 [IFNA], 115110135 [IFNA], 115110136 [IFNA], 115110137 [IFNA], 115110138 [IFNA], 115110139 [IFNA], 115110140 [IFNA], 115110142 [IFNA], 115110143 [IFNA], 115110858 [IFNA], 115126882 [IFNA]).
- tab2 group binds 115107660 [MAP3K7] group (115107660 [MAP3K7], 115138361 [MAP3K7], 115139520 [MAP3K7], 115146354 [MAP3K7]).
- 115107660 [MAP3K7] group activates ikbkb group (ikbkb, 115106499 [IKBKA], 115106755 [IKBKA], 115143915 [IKBKA]), 115110004 [ERK]/115145247 [ERK], mapk10 group (mapk10, 115106409 [JNK], 115113414 [JNK], 115128757 [JNK], 115130519 [JNK], 115135343 [JNK], 115144005 [JNK], 115146824 [JNK]) and mapk14a group (mapk14a, mapk12a, mapk13, 115102640 [P38], 115105636 [P38], 115107039 [P38], 115107040 [P38], 115132526 [P38], 115133058 [P38], 115133059 [P38], 115134093 [P38], 115135470 [P38], 115143529 [P38]) by phosphorylation.
- ikbkb group activates nfkbiab group (nfkbiab, 115107605 [NFKBIA], 115139653 [NFKBIA], 115146050 [NFKBIA]) by phosphorylation.
- nfkbiab group dissociates from 115129372 [NFKB1] group (115129372 [NFKB1], 115130601 [NFKB1], 115133625 [RELA], 115138159 [RELA]).
- 115129372 [NFKB1] group activates il1b group (il1b, 115111931 [IL1B], 115115548 [IL1B], 115117458 [IL1B]), il6/115117812 [IL6], tnfa/115114686 [TNF]/115121957 [TNF], 115110624 [IL8] group (115110624 [IL8], 115110625 [IL8], 115110626 [IL8], 115133756 [IL8], 115138873 [IL8], 115138875 [IL8]) and 115137955 [CXCL1_2_3].
- 115110004 [ERK]/115145247 [ERK] activates june group (june, jun, 115102911 [JUN], 115108486 [JUN], 115114614 [JUN]) by phosphorylation.
- june group activates il1b group, il6/115117812 [IL6], tnfa/115114686 [TNF]/115121957 [TNF], 115110624 [IL8] group and 115137955 [CXCL1_2_3].
- mapk14a group activates june group by phosphorylation.
- mapk10 group activates june group by phosphorylation.
- shrprbck1r group (shrprbck1r, rbck1, 115102982 [SHARPIN], 115114861 [SHARPIN], 115104491 [RBCK1], 115103070 [RNF31], 115104920 [RNF31], si:dkey-181m9.8, 115114438 [RNF31], 115131028 [RNF31]) activates 115103310 [RIPK2]/115114150 [RIPK2] by ubiquitination.
- xiap/115117826 [XIAP] activates 115103310 [RIPK2]/115114150 [RIPK2] by ubiquitination.
- birc2 activates 115103310 [RIPK2]/115114150 [RIPK2] by ubiquitination.
- 115133539 [TRIP6] group (115133539 [TRIP6], 115133540 [TRIP6], 115133542 [TRIP6], 115133543 [TRIP6], 115138072 [TRIP6]) activates 115103310 [RIPK2]/115114150 [RIPK2].
- card9/115139751 [CARD9] activates 115103310 [RIPK2]/115114150 [RIPK2].
- traf2a group (traf2a, traf2b, 115101153 [TRAF2], 115121372 [TRAF2], 115147161 [TRAF2], 115103970 [TRAF5], 115117991 [TRAF6]) activates 115103310 [RIPK2]/115114150 [RIPK2].
- tnfaip3/115115916 [TNFAIP3] activates 115103310 [RIPK2]/115114150 [RIPK2].
- nod2/115116194 [NOD2] activates 115123146 [MAVS]/115125924 [MAVS].
- 115123146 [MAVS]/115125924 [MAVS] activates traf3/115138681 [TRAF3].
- erbin/115147154 [ERBIN] inhibits nod2/115116194 [NOD2].
- nod2/115116194 [NOD2] activates 115103310 [RIPK2]/115114150 [RIPK2], atg12, 115103685 [ATG5]/115141040 [ATG5] and atg16l1.
- 115141500 [NLRX1] inhibits 115123146 [MAVS]/115125924 [MAVS].
- ATP activates 115111008 [P2RX7]/115139906 [P2RX7].
- 115114718 [PYCARD]/115142061 [PYCARD] activates 115136855 [CASP1]/115141735 [CASP1].
- irf9/115130148 [IRF9] binds stat1b group (stat1b, stat2, 115108041 [STAT1], 115129673 [STAT1], 115133971 [STAT1], 115133986 [STAT1]).
- Calcium cation activates casr group (casr, 115102369 [GPRC6A], 115113996 [GPRC6A], 115142183 [GPRC6A], 115146525 [GPRC6A]).
- casr group activates plcb4 group (plcb4, plcb2, 115107503 [PLCB], 115125070 [PLCB], 115133302 [PLCB], 115138594 [PLCB], 115140388 [PLCB], 115146133 [PLCB]).
- plcb4 group activates D-myo-Inositol 1,4,5-trisphosphate.
- D-myo-Inositol 1,4,5-trisphosphate activates itpr1 group (itpr1, itpr3, 115137202 [ITPR1], 115140382 [ITPR1], 115143394 [ITPR1], 115109547 [ITPR2], 115134115 [ITPR2], 115117655 [ITPR3]).
- itpr1 group activates Calcium cation.
- 115114718 [PYCARD]/115142061 [PYCARD] binds 115136855 [CASP1]/115141735 [CASP1].
- casp8 group (casp8, 115109425 [CASP8], 115114693 [CASP8], 115119721 [CASP8]) activates 115136855 [CASP1]/115141735 [CASP1].
- casp8 group binds fadd/115112795 [FADD].
- ticam1 activates irf3/irf7/115109512 [IRF7].
- 115103589 [IFNA] group activates 115117100 [IFNAR2].
- 115117100 [IFNAR2] activates jak1 group (jak1, 115103336 [JAK1], 115114115 [JAK1], 115145341 [JAK1]) and 115104241 [TYK2]/115110554 [TYK2].
- jak1 group binds 115104241 [TYK2]/115110554 [TYK2].
- jak1 group activates stat1b group.
- nampt2 group (nampt2, 115106959 [NAMPT], 115116225 [NAMPT], 115133159 [NAMPT]) activates 115119078 [CYBB].
- 115119078 [CYBB] binds cyba/115112380 [CYBA].
- L-Homocysteine activates 115119078 [CYBB].
- ripk3 group (ripk3, 115102987 [RIPK1], 115114526 [RIPK1], 115109452 [RIPK3]) activates 115109697 [DNM1L]/115133177 [DNM1L]/115140023 [DNM1L].
- dhx33 binds 115123146 [MAVS]/115125924 [MAVS].
- 115123146 [MAVS]/115125924 [MAVS] binds mfn1a group (mfn1a, mfn2, 115108065 [MFN1], 115109039 [MFN1]).
- 115103011 [TXNIP] group (115103011 [TXNIP], 115128493 [TXNIP], 115131511 [TXNIP], 115142041 [TXNIP]) binds 115110592 [TXN] group (115110592 [TXN], 115117448 [TXN], 115122608 [TXN], 115133433 [TXN]).
- sugt1 binds 115107603 [HSP90A] group (115107603 [HSP90A], 115107965 [HSP90A], 115107966 [HSP90A], 115118567 [HSP90A], 115139654 [HSP90A]).
- nfkbiab group activates 115129372 [NFKB1] group by dissociation.
- myd88 activates irak4.
- irak4 binds 115117991 [TRAF6].
- 115136855 [CASP1]/115141735 [CASP1] activates il1b group.
- rhoab group (rhoab, 115102189 [RHOA], 115102233 [RHOA], 115127363 [RHOA], 115132214 [RHOA], 115135980 [RHOA], 115142895 [RHOA], 115142965 [RHOA]) activates 115110586 [PKN1] group (115110586 [PKN1], 115142479 [PKN1], 115103286 [PKN2], 115108786 [PKN2], 115114174 [PKN2]).
- 115129372 [NFKB1] group activates 115103589 [IFNA] group.

Genes:
- 115101153: TNF receptor-associated factor 2-like isoform X1 [K03173; EC 2.3.2.27]
- 115101198: GABA(A) receptor-associated protein [K08341]
- 115101302: BRCA1/BRCA2-containing complex subunit 3 [K11864; EC 3.4.19.-]
- 115101947: bcl-2-like protein 1 [K04570]
- 115102189: rho-related GTP-binding protein RhoA-B-like [K04513]
- 115102233: rho-related GTP-binding protein RhoA-C [K04513]
- 115102369: G protein-coupled receptor family C group 6 member A [K04622]
- 115102436: nucleotide-binding oligomerization domain-containing protein 1 [K08727]
- 115102442: nucleotide-binding oligomerization domain-containing protein 1 [K08727]
- 115102640: mitogen-activated protein kinase 14A-like [K04441; EC 2.7.11.24]
- mapk14a (115102646): mitogen-activated protein kinase 14A isoform X1 [K04441; EC 2.7.11.24]
- sugt1 (115102761): protein SGT1 homolog isoform X1 [K12795]
- casp8 (115102767): caspase-8-like [K04398; EC 3.4.22.61]
- 115102911: transcription factor AP-1 [K04448]
- 115102982: shank-associated RH domain-interacting protein [K20894]
- 115102987: receptor-interacting serine/threonine-protein kinase 1-like isoform X1 [K02861; EC 2.7.11.1]
- 115103011: thioredoxin-interacting protein [K20910]
- 115103013: apoptosis regulator Bcl-2 [K02161]
- 115103070: E3 ubiquitin-protein ligase RNF31-like isoform X1 [K11974; EC 2.3.2.31]
- 115103286: serine/threonine-protein kinase N2-like isoform X1 [K23691; EC 2.7.11.13]
- 115103310: receptor-interacting serine/threonine-protein kinase 2-like [K08846; EC 2.7.11.1]
- 115103336: tyrosine-protein kinase JAK1-like isoform X1 [K11217; EC 2.7.10.2]
- 115103574: microtubule-associated protein 1 light chain [K10435]
- 115103589: interferon alpha [K05414]
- 115103591: interferon alpha [K05414]
- 115103592: interferon alpha [K05414]
- 115103685: autophagy-related protein 5 [K08339]
- 115103970: TNF receptor-associated factor 5 [K09849]
- 115104241: non-receptor tyrosine-protein kinase TYK2-like [K11219; EC 2.7.10.2]
- 115104491: LOW QUALITY PROTEIN: uncharacterized protein LOC115104491 [K10630; EC 2.3.2.31]
- 115104895: apoptosis regulator Bcl-2 [K02161]
- 115104920: E3 ubiquitin-protein ligase RNF31-like [K11974; EC 2.3.2.31]
- irf9 (115104921): interferon regulatory factor 9 [K04693]
- 115105281: voltage-dependent anion channel protein 1 [K05862]
- 115105335: 14-3-3 protein epsilon-like isoform X1 [K06630]
- 115105636: mitogen-activated protein kinase 14A-like isoform X1 [K04441; EC 2.7.11.24]
- 115105803: anthrax toxin receptor [K20909]
- zgc:56235 (115105911): voltage-dependent anion channel protein 3 [K15041]
- 115105974: anthrax toxin receptor [K20909]
- 115106403: anthrax toxin receptor [K20909]
- 115106409: mitogen-activated protein kinase 8 isoform X1 [K04440; EC 2.7.11.24]
- 115106499: inhibitor of nuclear factor kappa-B kinase subunit alpha-like [K04467; EC 2.7.11.10]
- 115106665: interferon alpha [K05414]
- irf3 (115106747): interferon regulatory factor 3 [K05411]
- 115106755: inhibitor of nuclear factor kappa-B kinase subunit alpha-like isoform X1 [K04467; EC 2.7.11.10]
- 115106959: nicotinamide phosphoribosyltransferase-like [K03462; EC 2.4.2.12]
- 115107039: mitogen-activated protein kinase 12-like isoform X1 [K04441; EC 2.7.11.24]
- 115107040: mitogen-activated protein kinase 11-like [K04441; EC 2.7.11.24]
- plcb4 (115107502): 1-phosphatidylinositol 4,5-bisphosphate phosphodiesterase beta-4 [K05858; EC 3.1.4.11]
- 115107503: 1-phosphatidylinositol 4,5-bisphosphate phosphodiesterase beta-1-like [K05858; EC 3.1.4.11]
- 115107603: heat shock protein HSP 90-beta-like [K04079]
- 115107605: NF-kappa-B inhibitor alpha [K04734]
- 115107660: mitogen-activated protein kinase kinase kinase 7-like isoform X1 [K04427; EC 2.7.11.25]
- 115107680: TAK1-binding protein 2 [K04404]
- 115107885: guanylate-binding protein 1/3/4/7 [K20899]
- 115107965: heat shock protein HSP 90-alpha [K04079]
- 115107966: heat shock protein HSP 90-alpha 1-like [K04079]
- 115108041: signal transducer and activator of transcription 1 [K11220]
- 115108065: mitofusin 1 [K21356; EC 3.6.5.-]
- 115108080: TAK1-binding protein 3 [K12793]
- 115108486: transcription factor AP-1 [K04448]
- 115108525: TRAF family member-associated NF-kappa-B activator [K12650]
- jak1 (115108660): LOW QUALITY PROTEIN: tyrosine-protein kinase JAK1 [K11217; EC 2.7.10.2]
- 115108786: serine/threonine-protein kinase N2-like [K23691; EC 2.7.11.13]
- 115109039: mitofusin 1 [K21356; EC 3.6.5.-]
- 115109054: TAK1-binding protein 3 [K12793]
- 115109284: microtubule-associated protein 1 light chain [K10435]
- gabarapl2 (115109316): gamma-aminobutyric acid receptor-associated protein-like 2 [K08341]
- 115109419: proline-serine-threonine phosphatase interacting protein 1 [K12804]
- 115109425: caspase-8-like [K04398; EC 3.4.22.61]
- 115109452: receptor-interacting serine/threonine-protein kinase 3-like isoform X1 [K08847; EC 2.7.11.1]
- 115109512: interferon regulatory factor 7 [K09447]
- 115109547: inositol 1,4,5-triphosphate receptor type 2 [K04959]
- mapk12a (115109568): mitogen-activated protein kinase 12-like isoform X1 [K04441; EC 2.7.11.24]
- 115109697: dynamin-1-like protein isoform X1 [K17065; EC 3.6.5.5]
- 115109851: interferon alpha [K05414]
- 115109852: interferon alpha [K05414]
- 115109853: interferon alpha [K05414]
- 115109854: interferon alpha [K05414]
- 115109855: interferon alpha [K05414]
- 115110004: mitogen-activated protein kinase 1-like [K04371; EC 2.7.11.24]
- 115110134: interferon alpha [K05414]
- 115110135: interferon alpha [K05414]
- 115110136: interferon alpha [K05414]
- 115110137: interferon alpha [K05414]
- 115110138: interferon alpha [K05414]
- 115110139: interferon alpha [K05414]
- 115110140: interferon alpha [K05414]
- 115110142: interferon alpha [K05414]
- 115110143: interferon alpha [K05414]
- 115110554: non-receptor tyrosine-protein kinase TYK2-like [K11219; EC 2.7.10.2]
- 115110586: serine/threonine-protein kinase N1-like isoform X1 [K06071; EC 2.7.11.13]
- 115110592: thioredoxin [K03671]
- 115110624: interleukin 8 [K10030]
- 115110625: interleukin 8 [K10030]
- 115110626: interleukin 8 [K10030]
- 115110858: interferon alpha [K05414]
- 115111008: P2X purinoceptor 7 [K05220]
- card9 (115111322): caspase recruitment domain-containing protein 9 [K12794]
- 115111589: anthrax toxin receptor [K20909]
- 115111724: voltage-dependent anion channel protein 3 [K15041]
- traf2a (115111813): TNF receptor-associated factor 2-like isoform X1 [K03173; EC 2.3.2.27]
- 115111931: interleukin 1 beta [K04519]
- atg12 (115111952): ubiquitin-like protein ATG12 [K08336]
- fadd (115112090): FAS-associated death domain protein [K02373]
- cyba (115112360): cytochrome b-245, alpha polypeptide [K08009]
- 115112380: cytochrome b-245, alpha polypeptide [K08009]
- 115112777: proline-serine-threonine phosphatase interacting protein 1 [K12804]
- 115112795: FAS-associated death domain protein [K02373]
- 115112956: voltage-dependent anion channel protein 2 [K15040]
- vdac2 (115113103): voltage-dependent anion channel protein 2 [K15040]
- 115113414: mitogen-activated protein kinase 8-like isoform X1 [K04440; EC 2.7.11.24]
- 115113996: G protein-coupled receptor family C group 6 member A [K04622]
- mfn1a (115114076): mitofusin 1 [K21356; EC 3.6.5.-]
- 115114115: tyrosine-protein kinase JAK1-like isoform X1 [K11217; EC 2.7.10.2]
- 115114150: receptor-interacting serine/threonine-protein kinase 2-like [K08846; EC 2.7.11.1]
- 115114174: serine/threonine-protein kinase N2-like isoform X1 [K23691; EC 2.7.11.13]
- si:dkey-181m9.8 (115114258): uncharacterized protein LOC115114258 isoform X1 [K11974; EC 2.3.2.31]
- 115114438: LOW QUALITY PROTEIN: E3 ubiquitin-protein ligase RNF31-like [K11974; EC 2.3.2.31]
- 115114494: apoptosis regulator Bcl-2 [K02161]
- 115114526: receptor-interacting serine/threonine-protein kinase 1-like [K02861; EC 2.7.11.1]
- 115114614: transcription factor AP-1 [K04448]
- 115114686: tumor necrosis factor superfamily, member 2 [K03156]
- 115114693: caspase-8-like isoform X1 [K04398; EC 3.4.22.61]
- 115114718: apoptosis-associated speck-like protein containing a CARD [K12799]
- 115114861: shank-associated RH domain-interacting protein [K20894]
- 115115548: interleukin 1 beta [K04519]
- tp53bp1 (115115756): tumor suppressor p53-binding protein 1 [K20915]
- 115115916: tumor necrosis factor alpha-induced protein 3-like isoform X1 [K11859; EC 3.4.19.12]
- 115116194: nucleotide-binding oligomerization domain-containing protein 2 [K10165]
- 115116225: nicotinamide phosphoribosyltransferase-like [K03462; EC 2.4.2.12]
- nod2 (115116231): nucleotide-binding oligomerization domain-containing protein 2 [K10165]
- casr (115116497): extracellular calcium-sensing receptor [K04612]
- tnfa (115116546): tumor necrosis factor superfamily, member 2 [K03156]
- 115117100: interferon receptor 2 [K05131]
- 115117358: cathepsin B-like [K01363; EC 3.4.22.1]
- 115117380: cathepsin B-like [K01363; EC 3.4.22.1]
- 115117448: thioredoxin [K03671]
- 115117458: interleukin 1 beta [K04519]
- 115117655: inositol 1,4,5-triphosphate receptor type 3 [K04960]
- 115117812: interleukin 6 [K05405]
- 115117826: E3 ubiquitin-protein ligase XIAP-like isoform X1 [K04725; EC 2.3.2.27]
- 115117991: TNF receptor-associated factor 6-like [K03175; EC 2.3.2.27]
- 115118312: pannexin-1-like [K03443]
- 115118567: heat shock protein HSP 90-alpha isoform X1 [K04079]
- xiap (115118688): E3 ubiquitin-protein ligase XIAP-like isoform X1 [K04725; EC 2.3.2.27]
- 115119078: NADPH oxidase 2 [K21421; EC 1.-.-.-]
- mapk10 (115119601): mitogen-activated protein kinase 10-like [K04440; EC 2.7.11.24]
- 115119721: caspase-8-like isoform X1 [K04398; EC 3.4.22.61]
- il6 (115119806): interleukin 6 [K05405]
- dhx33 (115120084): ATP-dependent RNA helicase DHX33 isoform X1 [K17820; EC 5.6.2.6]
- 115120518: proline-serine-threonine phosphatase interacting protein 1 [K12804]
- 115120755: guanylate-binding protein 1/3/4/7 [K20899]
- 115121372: LOW QUALITY PROTEIN: TNF receptor-associated factor 2-like [K03173; EC 2.3.2.27]
- erbin (115121526): erbin isoform X1 [K12796]
- 115121720: guanylate-binding protein 1/3/4/7 [K20899]
- birc2 (115121787): baculoviral IAP repeat-containing protein 2/3 [K16060]
- ikbke (115121927): inhibitor of nuclear factor kappa-B kinase subunit epsilon [K07211; EC 2.7.11.10]
- 115121957: tumor necrosis factor superfamily, member 2 [K03156]
- 115122135: cathepsin B-like [K01363; EC 3.4.22.1]
- trpm2 (115122285): transient receptor potential cation channel subfamily M member 2 [K04977; EC 3.6.1.13]
- 115122470: stimulator of interferon genes protein [K12654]
- traf2b (115122481): TNF receptor-associated factor 2-like [K03173; EC 2.3.2.27]
- 115122608: thioredoxin [K03671]
- 115123146: mitochondrial antiviral-signaling protein [K12648]
- 115124246: anthrax toxin receptor [K20909]
- antxr1b (115124463): anthrax toxin receptor [K20909]
- trpm7 (115124851): LOW QUALITY PROTEIN: transient receptor potential cation channel subfamily M member 7-like [K04982; EC 2.7.11.1]
- 115125070: 1-phosphatidylinositol 4,5-bisphosphate phosphodiesterase beta-4-like [K05858; EC 3.1.4.11]
- 115125924: mitochondrial antiviral-signaling protein [K12648]
- 115126239: voltage-dependent anion channel protein 3 [K15041]
- myd88 (115126380): myeloid differentiation primary response protein MyD88 [K04729]
- 115126882: interferon alpha [K05414]
- 115127289: anthrax toxin receptor [K20909]
- 115127363: rho-related GTP-binding protein RhoA-C-like [K04513]
- 115127796: guanylate-binding protein 1/3/4/7 [K20899]
- june (115128074): transcription factor AP-1 [K04448]
- 115128493: thioredoxin-interacting protein [K20910]
- 115128757: mitogen-activated protein kinase 10 [K04440; EC 2.7.11.24]
- il1b (115128854): interleukin 1 beta [K04519]
- 115129239: guanylate-binding protein 1/3/4/7 [K20899]
- 115129281: guanylate-binding protein 1/3/4/7 [K20899]
- 115129372: nuclear factor NF-kappa-B p105 subunit [K02580]
- 115129673: signal transducer and activator of transcription 1 [K11220]
- 115130148: interferon regulatory factor 9 [K04693]
- shrprbck1r (115130155): ranBP-type and C3HC4-type zinc finger-containing protein 1-like isoform X1 [K10630; EC 2.3.2.31]
- 115130175: apoptosis regulator Bcl-2 [K02161]
- 115130519: mitogen-activated protein kinase 9-like isoform X1 [K04440; EC 2.7.11.24]
- 115130601: nuclear factor NF-kappa-B p105 subunit [K02580]
- 115131028: E3 ubiquitin-protein ligase RNF31-like [K11974; EC 2.3.2.31]
- 115131190: guanylate-binding protein 1/3/4/7 [K20899]
- map1lc3cl (115131208): microtubule-associated protein 1 light chain [K10435]
- 115131511: thioredoxin-interacting protein [K20910]
- rhoab (115131981): rho-related GTP-binding protein RhoA-B [K04513]
- mfn2 (115132053): mitofusin-2 [K06030; EC 3.6.5.-]
- mapk13 (115132056): mitogen-activated protein kinase 13-like [K04441; EC 2.7.11.24]
- 115132136: bcl-2-like protein 1 [K04570]
- itpr3 (115132159): inositol 1,4,5-trisphosphate receptor type 3 isoform X1 [K04960]
- 115132214: rho-related GTP-binding protein RhoA-C-like [K04513]
- 115132526: mitogen-activated protein kinase 14A-like [K04441; EC 2.7.11.24]
- 115133058: mitogen-activated protein kinase 12-like [K04441; EC 2.7.11.24]
- 115133059: mitogen-activated protein kinase 11-like isoform X1 [K04441; EC 2.7.11.24]
- 115133159: nicotinamide phosphoribosyltransferase [K03462; EC 2.4.2.12]
- 115133177: dynamin-1-like protein isoform X1 [K17065; EC 3.6.5.5]
- 115133302: 1-phosphatidylinositol 4,5-bisphosphate phosphodiesterase beta-3-like isoform X1 [K05858; EC 3.1.4.11]
- 115133433: thioredoxin [K03671]
- 115133539: thyroid receptor-interacting protein 6 [K12792]
- 115133540: thyroid receptor-interacting protein 6 [K12792]
- 115133542: thyroid receptor-interacting protein 6 [K12792]
- 115133543: thyroid receptor-interacting protein 6 [K12792]
- 115133616: GABA(A) receptor-associated protein [K08341]
- 115133625: transcription factor p65 [K04735]
- 115133756: interleukin 8 [K10030]
- 115133971: signal transducer and activator of transcription 1 [K11220]
- 115133986: signal transducer and activator of transcription 1 [K11220]
- 115134093: mitogen-activated protein kinase 12-like [K04441; EC 2.7.11.24]
- 115134115: inositol 1,4,5-triphosphate receptor type 2 [K04959]
- irf7 (115134162): interferon regulatory factor 7 [K09447]
- 115134241: proline-serine-threonine phosphatase interacting protein 1 [K12804]
- map1lc3b (115134394): microtubule-associated protein 1 light chain [K10435]
- irak4 (115134409): interleukin-1 receptor-associated kinase 4 [K04733; EC 2.7.11.1]
- 115134971: voltage-dependent anion channel protein 2 [K15040]
- map1lc3a (115135139): microtubule-associated protein 1 light chain [K10435]
- 115135334: anthrax toxin receptor [K20909]
- 115135343: mitogen-activated protein kinase 8-like isoform X1 [K04440; EC 2.7.11.24]
- 115135424: GABA(A) receptor-associated protein [K08341]
- 115135470: mitogen-activated protein kinase 14A-like [K04441; EC 2.7.11.24]
- 115135664: BRCA1/BRCA2-containing complex subunit 3 [K11864; EC 3.4.19.-]
- panx1b (115135793): pannexin-1 isoform X1 [K03443]
- 115135980: rho-related GTP-binding protein RhoA-D [K04513]
- 115136074: 14-3-3 protein epsilon isoform X1 [K06630]
- 115136186: voltage-dependent anion channel protein 1 [K05862]
- 115136852: pannexin-1-like isoform X1 [K03443]
- 115136855: caspase-1-like isoform X1 [K01370; EC 3.4.22.36]
- 115137001: 14-3-3 protein epsilon-like isoform X1 [K06630]
- atg16l1 (115137182): autophagy-related protein 16-1 isoform X1 [K17890]
- 115137202: inositol 1,4,5-triphosphate receptor type 1 [K04958]
- 115137504: bcl-2-like protein 1 [K04570]
- ripk3 (115137906): receptor-interacting serine/threonine-protein kinase 3-like [K08847; EC 2.7.11.1]
- 115137955: C-X-C motif chemokine 1/2/3 [K05505]
- 115138072: thyroid receptor-interacting protein 6 [K12792]
- 115138121: protein kinase C delta type-like isoform X1 [K06068; EC 2.7.11.13]
- 115138144: GABA(A) receptor-associated protein [K08341]
- 115138159: transcription factor p65 [K04735]
- 115138361: mitogen-activated protein kinase kinase kinase 7-like [K04427; EC 2.7.11.25]
- plcb2 (115138441): 1-phosphatidylinositol 4,5-bisphosphate phosphodiesterase beta-2 [K05858; EC 3.1.4.11]
- stat1b (115138513): signal transducer and activator of transcription 1 [K11220]
- 115138594: 1-phosphatidylinositol 4,5-bisphosphate phosphodiesterase beta-1-like isoform X1 [K05858; EC 3.1.4.11]
- nfkbiab (115138660): NF-kappa-B inhibitor alpha [K04734]
- 115138681: TNF receptor-associated factor 3 [K03174]
- 115138873: interleukin 8 [K10030]
- 115138875: interleukin 8 [K10030]
- 115139312: cathepsin B-like [K01363; EC 3.4.22.1]
- tab2 (115139492): TAK1-binding protein 2 [K04404]
- 115139520: mitogen-activated protein kinase kinase kinase 7-like isoform X1 [K04427; EC 2.7.11.25]
- 115139653: NF-kappa-B inhibitor alpha [K04734]
- 115139654: heat shock protein HSP 90-beta [K04079]
- 115139751: caspase recruitment domain-containing protein 9 [K12794]
- 115139906: P2X purinoceptor 7 [K05220]
- 115140023: dynamin-1-like protein isoform X1 [K17065; EC 3.6.5.5]
- 115140030: anthrax toxin receptor [K20909]
- 115140183: voltage-dependent anion channel protein 3 [K15041]
- ikbkb (115140184): inhibitor of nuclear factor kappa-B kinase subunit beta [K07209; EC 2.7.11.10]
- 115140382: inositol 1,4,5-triphosphate receptor type 1 [K04958]
- 115140388: 1-phosphatidylinositol 4,5-bisphosphate phosphodiesterase beta-1-like [K05858; EC 3.1.4.11]
- 115140802: GABA(A) receptor-associated protein [K08341]
- 115140905: nucleotide-binding oligomerization domain-containing protein 1 [K08727]
- 115141040: autophagy-related protein 5 [K08339]
- 115141500: NLR family member X1 [K12653]
- 115141591: 14-3-3 protein epsilon-like isoform X1 [K06630]
- 115141735: caspase-1-like [K01370; EC 3.4.22.36]
- 115142041: thioredoxin-interacting protein [K20910]
- 115142061: apoptosis-associated speck-like protein containing a CARD [K12799]
- 115142183: G protein-coupled receptor family C group 6 member A [K04622]
- 115142479: serine/threonine-protein kinase N1-like isoform X1 [K06071; EC 2.7.11.13]
- 115142635: microtubule-associated protein 1 light chain [K10435]
- 115142895: transforming protein RhoA-like [K04513]
- 115142965: transforming protein RhoA-like [K04513]
- rbck1 (115143025): ranBP-type and C3HC4-type zinc finger-containing protein 1-like isoform X1 [K10630; EC 2.3.2.31]
- itpr1 (115143109): inositol 1,4,5-trisphosphate receptor type 1 isoform X1 [K04958]
- prkcda (115143158): protein kinase C delta type-like [K06068; EC 2.7.11.13]
- stat2 (115143174): signal transducer and activator of transcription 2 [K11221]
- nampt2 (115143310): nicotinamide phosphoribosyltransferase-like isoform X1 [K03462; EC 2.4.2.12]
- 115143328: protein kinase C delta type-like [K06068; EC 2.7.11.13]
- 115143375: bcl-2-like protein 1 [K04570]
- 115143394: inositol 1,4,5-triphosphate receptor type 1 [K04958]
- 115143529: mitogen-activated protein kinase 14A-like [K04441; EC 2.7.11.24]
- 115143581: TRAF family member-associated NF-kappa-B activator [K12650]
- 115143915: inhibitor of nuclear factor kappa-B kinase subunit alpha-like [K04467; EC 2.7.11.10]
- 115144005: mitogen-activated protein kinase 8-like isoform X1 [K04440; EC 2.7.11.24]
- 115144010: anthrax toxin receptor [K20909]
- tnfaip3 (115144332): tumor necrosis factor alpha-induced protein 3 isoform X1 [K11859; EC 3.4.19.12]
- 115144463: voltage-dependent anion channel protein 2 [K15040]
- ticam1 (115144798): toll-like receptor adapter molecule 1 [K05842]
- 115145247: mitogen-activated protein kinase 1-like [K04371; EC 2.7.11.24]
- nek7 (115145300): serine/threonine-protein kinase Nek7 [K20876; EC 2.7.11.34]
- 115145341: tyrosine-protein kinase JAK1-like isoform X1 [K11217; EC 2.7.10.2]
- jun (115145482): transcription factor AP-1 [K04448]
- 115145893: cathepsin B-like [K01363; EC 3.4.22.1]
- traf3 (115146031): TNF receptor-associated factor 3 [K03174]
- 115146050: NF-kappa-B inhibitor alpha [K04734]
- 115146133: 1-phosphatidylinositol 4,5-bisphosphate phosphodiesterase beta-1-like isoform X1 [K05858; EC 3.1.4.11]
- 115146354: mitogen-activated protein kinase kinase kinase 7-like [K04427; EC 2.7.11.25]
- 115146525: G protein-coupled receptor family C group 6 member A [K04622]
- 115146824: mitogen-activated protein kinase 9-like [K04440; EC 2.7.11.24]
- 115147154: erbb2-interacting protein [K12796]
- 115147161: TNF receptor-associated factor 2-like [K03173; EC 2.3.2.27]

Compounds on the reference map, across all species:
ATP; Calcium cation; L-Homocysteine; Potassium cation; Nitric oxide; D-myo-Inositol 1,4,5-trisphosphate

The pathway described above: NOD-like receptor signaling pathway - Oncorhynchus nerka (sockeye salmon)
KEGG pathway one04621
Class: Organismal Systems > Immune system

Specific families of pattern recognition receptors are responsible for detecting various pathogens and generating innate immune responses. The intracellular NOD-like receptor (NLR) family contains more than 20 members in mammals and plays a pivotal role in the recognition of intracellular ligands. NOD1 and NOD2, two prototypic NLRs, sense the cytosolic presence of the bacterial peptidoglycan fragments that escaped from endosomal compartments, driving the activation of NF-{kappa}B and MAPK, cytokine production and apoptosis. On the other hand, a different set of NLRs induces caspase-1 activation through the assembly of multiprotein complexes called inflammasomes. The activated of caspase-1 regulates maturation of the pro-inflammatory cytokines IL-1B, IL-18 and drives pyroptosis.

Related pathways:
- MAPK signaling pathway; Autophagy - animal; Toll-like receptor signaling pathway
